Virion - Ebolavirus, Lyssavirus and Morbillivirus - Macrobrachium rosenbergii (giant freshwater prawn)
KEGG pathway mrj03265
Organism: Macrobrachium rosenbergii (giant freshwater prawn) (Eukaryotes > Animals > other Arthropods > Crustaceans)
The steps and any description are KEGG's general ones. This genome's genes are matched to them by orthology.
Only part of this genome's gene assignments is listed here.
Class: Genetic Information Processing > Information processing in viruses

[Genes]
136838764: neural cell adhesion molecule [K06491]
136843244: patched-related protein 18-like [K12385]
